Organism: Thalassococcus halodurans. Proteins placed by automatic annotation (unreviewed entries).

Sub-pathway: D-alanine from L-alanine
Step 1 of 1: alanine racemase (EC 5.1.1.1). Genes: SAMN04488045_1658 (A0A1H5WZN9)
  L-alanine = D-alanine [RHEA:20249]

Pathway: D-alanine biosynthesis (amino-acid biosynthesis) in Thalassococcus halodurans.
